Pathway: Pentose and glucuronate interconversions - Mycobacterium lepromatosis
KEGG pathway mlm00040
Organism: Mycobacterium lepromatosis (Prokaryotes > Bacteria > Actinomycetota > Mycobacterium)
Genes are placed on KEGG's reference pathway by orthology. The organism may not use every step.
Class: Metabolism > Carbohydrate metabolism

Reactions:
D-Glucose 1-phosphate => UDP-glucose. UTP + D-Glucose 1-phosphate <=> Diphosphate + UDP-glucose (R00289, EC 2.7.7.9). Catalysed by UTP--glucose-1-phosphate uridylyltransferase: galU (MLPF_0257).
D-Ribulose 5-phosphate <=> D-Xylulose 5-phosphate (R01529, EC 5.1.3.1). Catalysed by ribulose-phosphate 3-epimerase: rpe (MLPF_0763).
